Other glycan degradation - Onychostruthus taczanowskii (white-rumped snowfinch)
KEGG pathway otc00511
Organism: Onychostruthus taczanowskii (white-rumped snowfinch) (Eukaryotes > Animals > Birds > Passeriformes)
Genes are placed on KEGG's reference pathway by orthology. The organism may not use every step.
Class: Metabolism > Glycan biosynthesis and metabolism

## Genes
- MAN2C1 (121348325): alpha-mannosidase 2C1 isoform X1 [K01191; EC 3.2.1.24]
- MANBA (121346586): beta-mannosidase isoform X1 [K01192; EC 3.2.1.25]
- GBA1 (121332121): lysosomal acid glucosylceramidase [K01201; EC 3.2.1.45]
- FUCA1 (121342756): tissue alpha-L-fucosidase [K01206; EC 3.2.1.51]
- FUCA2 (121346159): plasma alpha-L-fucosidase [K01206; EC 3.2.1.51]
- ENGASE (121338416): cytosolic endo-beta-N-acetylglucosaminidase [K01227; EC 3.2.1.96]
- AGA (121348423): N(4)-(beta-N-acetylglucosaminyl)-L-asparaginase [K01444; EC 3.5.1.26]
- GLB1 (121337601): beta-galactosidase [K12309; EC 3.2.1.23]
- MAN2B1 (121339167): lysosomal alpha-mannosidase [K12311; EC 3.2.1.24]
- MAN2B2 (121335205): epididymis-specific alpha-mannosidase [K12312; EC 3.2.1.24]
- NEU3 (121333618): LOW QUALITY PROTEIN: sialidase-3 [K12357; EC 3.2.1.18]
- NEU2 (121341118): sialidase-2 [K12357; EC 3.2.1.18]
- NEU4 (121342189): sialidase-4 [K12357; EC 3.2.1.18]
- HEXA (121343620): beta-hexosaminidase subunit alpha [K12373; EC 3.2.1.52]
- HEXB (121347920): beta-hexosaminidase subunit beta [K12373; EC 3.2.1.52]
- 121334562: hexosaminidase D-like [K14459; EC 3.2.1.52]
- HEXD (121348121): hexosaminidase D [K14459; EC 3.2.1.52]
- GBA2 (121337360): non-lysosomal glucosylceramidase [K17108; EC 3.2.1.45]
